Organism: Gossypium hirsutum
Source: MapMan bin assignment (PLAZA 5.0)

Genes assigned to this bin (4):
Gohir.A09G184300, Gohir.A11G232300, Gohir.D09G179100, Gohir.D11G243500

MapMan bin: RNA processing > pre-mRNA splicing > U2-type-intron-specific major spliceosome > U2 small nuclear ribonucleoprotein particle (snRNP) > splicing factor 3A complex > component SF3A3
Identifier: 16.2.1.2.3.3
Parent bin: RNA processing > pre-mRNA splicing > U2-type-intron-specific major spliceosome > U2 small nuclear ribonucleoprotein particle (snRNP) > splicing factor 3A complex
